One subsystem of Hypericibacter-adhaerens (paromita98/RECONSTRUCTION-OF-GENOME-SCALE-METABOLIC-MODEL), a genome-scale metabolic model of Hypericibacter adhaerens: 18 reactions and 11 genes.

reaction | equation | compartment | EC | gene rule | PMID
4-Hydroxybenzaldehyde:NADP+ oxidoreductase | H2O + NADP + p-Hydroxybenzaldehyde <=> 2 H+ + NADPH + 4-Hydroxybenzoate | cytosol | 1.2.1.7 | - | -
Aromatic alcohol:NAD+ oxidoreductase | NAD + Phenylcarbinol <=> H+ + NADH + Benzaldehyde | cytosol | 1.1.1.90 | - | -
benzaldehyde:NADP+ oxidoreductase | H2O + NADP + Benzaldehyde <=> 2 H+ + NADPH + Benzoate | cytosol | 1.2.1.7 | - | -
cyclohexanol:NAD+ oxidoreductase | H+ + NADH + Cyclohexanone <=> NAD + Hexalin | cytosol | 1.1.1.90 | - | -
Phenylethylalcohol:NAD+ oxidoreductase | NAD + 2-phenylethanol <=> H+ + NADH + alpha-Tolualdehyde | cytosol | 1.1.1.1 | NZ_CP042582_1_1403109_1404215 | -
4-Hydroxyphenylethanol:NAD+ oxidoreductase | NAD + Tyrosol <=> H+ + NADH + 4-Hydroxyphenylacetaldehyde | cytosol | 1.1.1.1 | NZ_CP042582_1_1403109_1404215 | -
p-Cumic alcohol:NAD+ oxidoreductase | NAD + p-Cumic alcohol <=> H+ + NADH + Cuminaldehyde | cytosol | 1.1.1.90 | - | -
4-Methylbenzyl alcohol:NAD+ oxidoreductase | NAD + 4-Tolylcarbinol <=> H+ + NADH + p-Tolualdehyde | cytosol | 1.1.1.90 | - | -
p-Methylbenzaldehyde:NADP+ oxidoreductase | H2O + NADP + p-Tolualdehyde <=> 2 H+ + NADPH + Toluate | cytosol | 1.2.1.28 | NZ_CP042582_1_1089426_1090826 or NZ_CP042582_1_1793928_1795355 or NZ_CP042582_1_1991509_1992978 or NZ_CP042582_1_2425901_2427379 or NZ_CP042582_1_2951459_2949939 or NZ_CP042582_1_2965602_2967047 or NZ_CP042582_1_4032008_4030560 or NZ_CP042582_1_5062158_5063603 or NZ_CP042582_1_5321976_5320555 or NZ_CP042582_1_722173_720722 | -
Benzaldehyde dehydrogenase | H2O + NAD + p-Tolualdehyde <=> 2 H+ + NADH + Toluate | cytosol | 1.2.1.7 | - | -
Benzyl alcohol dehydrogenase | NAD + 3-methylbenzylalcohol <=> H+ + NADH + m-Tolualdehyde | cytosol | 1.1.1.90 | - | -
rxn03935 | H2O + NADP + m-Tolualdehyde <=> 2 H+ + NADPH + m-toluate | cytosol | 1.2.1.28 | NZ_CP042582_1_1089426_1090826 or NZ_CP042582_1_1793928_1795355 or NZ_CP042582_1_1991509_1992978 or NZ_CP042582_1_2425901_2427379 or NZ_CP042582_1_2951459_2949939 or NZ_CP042582_1_2965602_2967047 or NZ_CP042582_1_4032008_4030560 or NZ_CP042582_1_5062158_5063603 or NZ_CP042582_1_5321976_5320555 or NZ_CP042582_1_722173_720722 | -
Benzaldehyde dehydrogenase | H2O + NAD + m-Tolualdehyde <=> 2 H+ + NADH + m-toluate | cytosol | 1.2.1.7 | - | -
rxn03650 | NAD + 2-Methylbenzyl alcohol <=> H+ + NADH + o-Tolualdehyde | cytosol | 1.1.1.90 | - | -
rxn03934 | H2O + NADP + o-Tolualdehyde <=> 2 H+ + NADPH + o-Toluate | cytosol | 1.2.1.28 | NZ_CP042582_1_1089426_1090826 or NZ_CP042582_1_1793928_1795355 or NZ_CP042582_1_1991509_1992978 or NZ_CP042582_1_2425901_2427379 or NZ_CP042582_1_2951459_2949939 or NZ_CP042582_1_2965602_2967047 or NZ_CP042582_1_4032008_4030560 or NZ_CP042582_1_5062158_5063603 or NZ_CP042582_1_5321976_5320555 or NZ_CP042582_1_722173_720722 | -
3-hydroxybenzaldehyde:NADP+ oxidoreductase | H2O + NADP + 3-Hydroxybenzaldehyde <=> 2 H+ + NADPH + 3-Hydroxybenzoate | cytosol | 1.2.1.7 | - | -
3-hydroxybenzoate,NADPH:oxygen oxidoreductase (4-hydroxylating) | H+ + O2 + NADPH + 3-Hydroxybenzoate => H2O + NADP + Protocatechuate | cytosol | 1.14.13.23 | - | -
3-hydroxybenzoate,NADH:oxygen oxidoreductase (6-hydroxylating) | H+ + O2 + NADH + 3-Hydroxybenzoate => H2O + NAD + Gentisate | cytosol | 1.14.13.24 | - | -

Subsystem: m-cresol degradation